Nags
Organism: Mus musculus (translated from human by orthology)
Identifier: Q8R4H7
Protein name: N-acetylglutamate synthase, mitochondrial

Regulation collected from pathway and interaction resources:
1. Ar (Androgen receptor) regulates transcription of Nags [HTRIdb; PMID 20610535]
2. Creb1 (Cyclic AMP-responsive element-binding protein 1) induces transcription of Nags [ExTRI, NTNU.Curated; PMID 22383952]
3. Binding partners, no direction known: Tmem39b [HPRD, SPIKE; PMID 16169070]